Gut microbiome atlas model msp_0335: Primary bile acid biosynthesis
Organism: unclassified Alistipes (metagenomic species pangenome msp_0335)
8 reactions.
The model file names no subsystems; reactions are grouped by the subsystem or pathway that their identifiers have in BiGG, VMH, KEGG or MetaCyc, so a group may be only a fragment of its pathway.

1. Taurocholate amidohydrolase, EC 3.5.1.24
   H2O + Taurocholate ⇌ Taurine + Cholate  (cytosol)

2. chenodeoxycholoyltaurine amidohydrolase, EC 3.5.1.24, 3.5.1.74
   H2O + Taurochenodeoxycholate ⇌ Taurine + Chenodiol  (cytosol)

3. Glycochenodeoxycholate amidohydrolase, EC 3.5.1.24
   H2O + Glycochenodeoxycholate ⇌ Glycine + Chenodiol  (cytosol)

4. Glycocholate amidohydrolase, EC 3.5.1.24
   H2O + Glycocholate ⇌ Glycine + Cholate  (cytosol)

5. 3alpha,7alpha-Dihydroxy-5beta-cholestane:NAD+ oxidoreductase, EC 1.1.1.50, 1.1.1.53
   NADH + H+ + 7alpha-Hydroxy-5beta-cholestan-3-one → NAD + 5beta-Cholestane-3alpha,7alpha-diol  (cytosol)

6. 3alpha,7alpha-Dihydroxy-5beta-cholestane:NADP+ oxidoreductase, EC 1.1.1.50, 1.1.1.53
   NADPH + H+ + 7alpha-Hydroxy-5beta-cholestan-3-one → NADP + 5beta-Cholestane-3alpha,7alpha-diol  (cytosol)

7. 3alpha,7alpha,12alpha-Trihydroxy-5beta-cholestane:NAD+, EC 1.1.1.50, 1.1.1.53
   NADH + H+ + 7alpha,12alpha-Dihydroxy-5beta-cholestan-3-one → NAD + 3alpha,7alpha,12alpha-Trihydroxycoprostane  (cytosol)

8. 3alpha,7alpha,12alpha-Trihydroxy-5beta-cholestane:NADP+, EC 1.1.1.50, 1.1.1.53
   NADPH + H+ + 7alpha,12alpha-Dihydroxy-5beta-cholestan-3-one → NADP + 3alpha,7alpha,12alpha-Trihydroxycoprostane  (cytosol)